Hydrogen sulfide biosynthesis in Mycolicibacterium canariasense

Class: Sulfur metabolism. Proteins placed by automatic annotation (unreviewed entries).

Sub-pathway: sulfite from sulfate
Step 1 of 3: sulfate adenylyltransferase (EC 2.7.7.4). Genes: cysD (RMCC_3718, A0A117IAS0)
  sulfate + ATP + H(+) = adenosine 5'-phosphosulfate + diphosphate [RHEA:18133]
Step 1 of 3: sulfate adenylyltransferase (EC 2.7.7.4); adenylyl-sulfate kinase (EC 2.7.1.25). Genes: cysN (RMCC_3719, A0A124E2G7)
  sulfate + ATP + H(+) = adenosine 5'-phosphosulfate + diphosphate [RHEA:18133]
  adenosine 5'-phosphosulfate + ATP = 3'-phosphoadenylyl sulfate + ADP + H(+) [RHEA:24152]
